Organism: Homo sapiens
Evidence: text mining, prediction, high-throughput screens or automatic expansion of pathway diagrams; not curated as such by hand

Text-mined or predicted regulation:
GLI1 (Transcription activator GLI1) induces transcription of [this gene product] [GEREDB, RegNetwork, TRED, DoRothEA confidence D; PMID 16888327]
NFKB1 complex induces transcription of [this gene product] [ExTRI; PMID 23604637]
NFKB1+NFKB2 complex induces transcription of [this gene product] [ExTRI; PMID 23604637]
NFKB1+REL complex induces transcription of [this gene product] [ExTRI; PMID 23604637]
NFKB1+RELA complex induces transcription of [this gene product] [ExTRI; PMID 23604637]
NFKB1+RELB complex induces transcription of [this gene product] [ExTRI; PMID 23604637]
NFKB2 complex induces transcription of [this gene product] [ExTRI; PMID 23604637]
NFKB2+REL complex induces transcription of [this gene product] [ExTRI; PMID 23604637]
NFKB2+RELA complex induces transcription of [this gene product] [ExTRI; PMID 23604637]
NFKB2+RELB complex induces transcription of [this gene product] [ExTRI; PMID 23604637]
REL complex induces transcription of [this gene product] [ExTRI; PMID 23604637]
RELA complex induces transcription of [this gene product] [ExTRI; PMID 23604637]
RELA+RELB complex induces transcription of [this gene product] [ExTRI; PMID 23604637]
RELB complex induces transcription of [this gene product] [ExTRI; PMID 23604637]
REL+RELA complex induces transcription of [this gene product] [ExTRI; PMID 23604637]
REL+RELB complex induces transcription of [this gene product] [ExTRI; PMID 23604637]
Transcription factors without a cited paper, each regulates transcription of [this gene product]: CTCF, PRDM14, TFAP2C [PAZAR, DoRothEA confidence D]; SUZ12 [ENCODE-proximal]

Intercellular roles and location: intracellular

Target: NKX2-8
Identifier: O15522
Protein name: Homeobox protein Nkx-2.8